# C5-Branched dibasic acid metabolism - Catalinimonas niigatensis
KEGG pathway cnq00660
Organism: Catalinimonas niigatensis (Prokaryotes > Bacteria > Bacteroidota > Catalinimonas)
Derived from the reference map by orthology, which does not show that the pathway is active here.
Only part of this genome's gene assignments is listed here.
Class: Metabolism > Carbohydrate metabolism

## Isoleucine biosynthesis, pyruvate => 2-oxobutanoate (module M00535, partly present)
1) Pyruvate => (R)-2-Methylmalate. Reaction R07399.
2) (R)-2-Methylmalate <=> 2-Methylmaleate. (R)-2-Methylmalate <=> 2-Methylmaleate + H2O (R03896, EC 4.2.1.35). Catalysed by 3-isopropylmalate/(R)-2-methylmalate dehydratase large subunit: leuC (PZB72_01785); 3-isopropylmalate/(R)-2-methylmalate dehydratase small subunit: leuD (PZB72_01795).
3) 2-Methylmaleate <=> D-erythro-3-Methylmalate. 2-Methylmaleate + H2O <=> D-erythro-3-Methylmalate (R03898, EC 4.2.1.35). Catalysed by 3-isopropylmalate/(R)-2-methylmalate dehydratase large subunit: leuC; 3-isopropylmalate/(R)-2-methylmalate dehydratase small subunit: leuD.
4) D-erythro-3-Methylmalate <=> 2-Oxobutanoate. 2-Oxobutanoate + CO2 + NADH + H+ <=> D-erythro-3-Methylmalate + NAD+ (R00994, EC 1.1.1.85). Catalysed by 3-isopropylmalate dehydrogenase: leuB (PZB72_01800).

## Further reactions
  Pyruvate => (S)-2-Acetolactate. (S)-2-Acetolactate + CO2 <=> 2 Pyruvate (R00226, EC 2.2.1.6). Catalysed by acetolactate synthase I/II/III large subunit: ilvB (PZB72_01810); acetolactate synthase I/III small subunit: ilvN (PZB72_01815).
  Itaconate <=> Itaconyl-CoA. ATP + Itaconate + CoA <=> ADP + Orthophosphate + Itaconyl-CoA (R02404, EC 6.2.1.5). Catalysed by succinyl-CoA synthetase alpha subunit: sucD (PZB72_16620); succinyl-CoA synthetase beta subunit: sucC (PZB72_26605).
